Molybdopterin biosynthesis in Candidatus Hydrogenisulfobacillus filiaventi

Genome GCA_902809825.1 (Clostridia); 10 of 12 orthologous groups present.

- ModA, ABC-type molybdate transport system, periplasmic component (COG0725): R50_1645 (CAB1129146.1, 323 aa), R50_1803 (CAB1129304.1, 280 aa), R50_2469 (CAB1129966.1, 826 aa)
- MoaA, GTP 3',8-cyclase MoaA (COG2896; EC 4.1.99.22): R50_1683 (CAB1129184.1, 340 aa)
  GTP + AH2 + S-adenosyl-L-methionine = (8S)-3',8-cyclo-7,8-dihydroguanosine 5'-triphosphate + 5'-deoxyadenosine + L-methionine + A + H(+)
- MoaC, Molybdenum cofactor biosynthesis enzyme MoaC (COG0315; EC 4.6.1.17): R50_1771 (CAB1129272.1, 173 aa)
  (8S)-3',8-cyclo-7,8-dihydroguanosine 5'-triphosphate = cyclic pyranopterin phosphate + diphosphate
- MoaE, Molybdopterin synthase catalytic subunit MoaE (COG0314; EC 2.8.1.12): R50_2285 (CAB1129782.1, 141 aa)
  2 [molybdopterin-synthase sulfur-carrier protein]-C-terminal-Gly-aminoethanethioate + cyclic pyranopterin phosphate + H2O = molybdopterin + 2 [molybdopterin-synthase sulfur-carrier protein]-C-terminal Gly-Gly + 2 H(+)
- MoaD, Molybdopterin synthase sulfur carrier subunit MoaD (COG1977; EC 2.8.1.12): R50_0460 (CAB1127966.1, 86 aa), R50_2286 (CAB1129783.1, 78 aa)
  2 [molybdopterin-synthase sulfur-carrier protein]-C-terminal-Gly-aminoethanethioate + cyclic pyranopterin phosphate + H2O = molybdopterin + 2 [molybdopterin-synthase sulfur-carrier protein]-C-terminal Gly-Gly + 2 H(+)
- MobA, Molybdopterin-guanine dinucleotide biosynthesis protein A (COG0746; EC 2.7.7.77): R50_2402 (CAB1129899.1, 214 aa), R50_2630 (CAB1130122.1, 258 aa)
  Mo-molybdopterin + GTP + H(+) = Mo-molybdopterin guanine dinucleotide + diphosphate
- MobB, Molybdopterin-guanine dinucleotide biosynthesis adapter protein (COG1763): R50_2403 (CAB1129900.1, 173 aa)
- ThiF, Molybdopterin biosynthesis adenylyltransferase (COG0476; EC 2.7.7.80): R50_0461 (CAB1127967.1, 269 aa), R50_0463 (CAB1127969.1, 246 aa), R50_0910 (CAB1128416.1, 214 aa), R50_0911 (CAB1128417.1, 122 aa), R50_1334 (CAB1128840.1, 263 aa)
  [molybdopterin-synthase sulfur-carrier protein]-C-terminal Gly-Gly + ATP + H(+) = [molybdopterin-synthase sulfur-carrier protein]-C-terminal Gly-Gly-AMP + diphosphate
- MoeA, Molybdopterin Mo-transferase (COG0303; EC 2.10.1.1): R50_2404 (CAB1129901.1, 421 aa), R50_2518 (CAB1130010.1, 410 aa)
  adenylyl-molybdopterin + molybdate = Mo-molybdopterin + AMP + H(+)
- MoaB, Molybdopterin adenylyltransferase MoaB/MogA (COG0521; EC 2.7.7.75): R50_1770 (CAB1129271.1, 174 aa)
  molybdopterin + ATP + H(+) = adenylyl-molybdopterin + diphosphate
Not found in this genome: ModB (COG4149), ModC (COG4148)
